Galactose metabolism - Ruminiclostridium cellulolyticum
KEGG pathway cce00052
Organism: Ruminiclostridium cellulolyticum (Prokaryotes > Bacteria > Clostridia > Ruminiclostridium)
Derived from the reference map by orthology, which does not show that the pathway is active here.
Class: Metabolism > Carbohydrate metabolism

Galactose degradation, Leloir pathway, galactose => alpha-D-glucose-1P (module M00632, complete in this genome)
(1) D-Galactose <=> alpha-D-Galactose (R10619, EC 5.1.3.3). Catalysed by aldose 1-epimerase: Ccel_1431.
(2) alpha-D-Galactose => alpha-D-Galactose 1-phosphate. ATP + alpha-D-Galactose <=> ADP + alpha-D-Galactose 1-phosphate (R01092, EC 2.7.1.6). Catalysed by galactokinase: Ccel_3238.
(3) alpha-D-Galactose 1-phosphate + UDP-glucose <=> UDP-alpha-D-galactose + D-Glucose 1-phosphate. UDP-glucose + alpha-D-Galactose 1-phosphate <=> D-Glucose 1-phosphate + UDP-alpha-D-galactose (R00955, EC 2.7.7.12). Catalysed by UDPglucose--hexose-1-phosphate uridylyltransferase: Ccel_2272.
(4) UDP-alpha-D-galactose <=> UDP-glucose. UDP-glucose <=> UDP-alpha-D-galactose (R00291, EC 5.1.3.2). Catalysed by UDP-glucose 4-epimerase: Ccel_3237, Ccel_0367, Ccel_0971, Ccel_2806.

Further reactions
D-Tagatose 6-phosphate <=> D-Tagatose 1,6-bisphosphate. D-Tagatose 6-phosphate + ATP <=> D-Tagatose 1,6-bisphosphate + ADP (R03236, EC 2.7.1.11). Catalysed by 6-phosphofructokinase 1: Ccel_2612; ATP-dependent phosphofructokinase / diphosphate-dependent phosphofructokinase: Ccel_2223.
D-Tagatose 1,6-bisphosphate <=> Glycerone phosphate + D-Glyceraldehyde 3-phosphate (R01069, EC 4.1.2.40). Catalysed by D-tagatose-1,6-bisphosphate aldolase subunit GatZ/KbaZ: Ccel_1008.
D-Tagatose 6-phosphate <=> D-Tagatose 1,6-bisphosphate. CTP + D-Tagatose 6-phosphate <=> CDP + D-Tagatose 1,6-bisphosphate (R03237, EC 2.7.1.11). Catalysed by 6-phosphofructokinase 1: Ccel_2612.
D-Tagatose 6-phosphate <=> D-Tagatose 1,6-bisphosphate. UTP + D-Tagatose 6-phosphate <=> UDP + D-Tagatose 1,6-bisphosphate (R03238, EC 2.7.1.11). Catalysed by 6-phosphofructokinase 1: Ccel_2612.
D-Tagatose 6-phosphate <=> D-Tagatose 1,6-bisphosphate. ITP + D-Tagatose 6-phosphate <=> IDP + D-Tagatose 1,6-bisphosphate (R03239, EC 2.7.1.11). Catalysed by 6-phosphofructokinase 1: Ccel_2612.
Lactose => alpha-D-Glucose + D-Galactose. Lactose + H2O <=> alpha-D-Glucose + D-Galactose (R01678, EC 3.2.1.23). Catalysed by beta-galactosidase: Ccel_1013, Ccel_1239, Ccel_0154.
alpha-D-Glucose <=> alpha-D-Glucose 6-phosphate. ATP + alpha-D-Glucose <=> ADP + alpha-D-Glucose 6-phosphate (R01786, EC 2.7.1.1, 2.7.1.2). Catalysed by hexokinase: Ccel_3221; glucokinase: Ccel_0700.
Galactan => D-Galactose. Galactan + H2O <=> D-Galactose + Galactan (R01105, EC 3.2.1.23). Catalysed by beta-galactosidase: Ccel_1013, Ccel_1239, Ccel_0154; beta-galactosidase: Ccel_2451.
alpha-D-Galactosyl-(1->3)-1D-myo-inositol <=> D-Galactose + myo-Inositol. alpha-D-Galactosyl-(1->3)-1D-myo-inositol + H2O <=> myo-Inositol + D-Galactose (R01194, EC 3.2.1.22). Catalysed by alpha-galactosidase: Ccel_3426; alpha-galactosidase: Ccel_1597, Ccel_1237.
Raffinose => Sucrose. Raffinose + H2O <=> D-Galactose + Sucrose (R01103, EC 3.2.1.22). Catalysed by alpha-galactosidase: Ccel_3426; alpha-galactosidase: Ccel_1597, Ccel_1237.
Melibiose => D-Galactose + D-Glucose. Melibiose + H2O <=> D-Galactose + D-Glucose (R01101, EC 3.2.1.22). Catalysed by alpha-galactosidase: Ccel_3426; alpha-galactosidase: Ccel_1597, Ccel_1237.
Stachyose => D-Galactose + Raffinose. Stachyose + H2O <=> Raffinose + D-Galactose (R03634, EC 3.2.1.22). Catalysed by alpha-galactosidase: Ccel_3426; alpha-galactosidase: Ccel_1597, Ccel_1237.
D-Gal alpha 1->6D-Gal alpha 1->6D-Glucose => Melibiose + D-Galactose. D-Gal alpha 1->6D-Gal alpha 1->6D-Glucose + H2O <=> D-Galactose + Melibiose (R05549, EC 3.2.1.22). Catalysed by alpha-galactosidase: Ccel_3426; alpha-galactosidase: Ccel_1597, Ccel_1237.
D-Glucose 1-phosphate <=> UDP-glucose. UTP + D-Glucose 1-phosphate <=> Diphosphate + UDP-glucose (R00289, EC 2.7.7.9). Catalysed by UTP--glucose-1-phosphate uridylyltransferase: Ccel_3407.
D-Glucose 1-phosphate <=> alpha-D-Glucose 6-phosphate (R00959, EC 5.4.2.2). Catalysed by phosphoglucomutase: Ccel_1417.
3-beta-D-Galactosyl-sn-glycerol <=> Glycerol + D-Galactose. 3-beta-D-Galactosyl-sn-glycerol + H2O <=> D-Galactose + Glycerol (R01104, EC 3.2.1.22). Catalysed by alpha-galactosidase: Ccel_3426; alpha-galactosidase: Ccel_1597, Ccel_1237.
Epimelibiose <=> D-Mannose + D-Galactose. Epimelibiose + H2O <=> D-Mannose + D-Galactose (R01329, EC 3.2.1.22). Catalysed by alpha-galactosidase: Ccel_3426; alpha-galactosidase: Ccel_1597, Ccel_1237.
Melibiitol <=> D-Sorbitol + D-Galactose. Melibiitol + H2O <=> D-Sorbitol + D-Galactose (R02926, EC 3.2.1.22). Catalysed by alpha-galactosidase: Ccel_3426; alpha-galactosidase: Ccel_1597, Ccel_1237.

Modules complete in this genome
Galactose degradation, Leloir pathway, galactose => alpha-D-glucose-1P (M00632)
UDP-Gal biosynthesis, Gal => UDP-Gal (M00554)
